Tricarboxylic acid cycle in Pedobacter aquae

Class: Carbohydrate metabolism. Proteins placed by automatic annotation (unreviewed entries).

Sub-pathway: (S)-malate from fumarate
Step 1 of 1: fumarate hydratase (EC 4.2.1.2). Genes: fumC (FYC62_12310, A0A5C0VMV4)
  (S)-malate = fumarate + H2O [RHEA:12460]

Sub-pathway: isocitrate from oxaloacetate
Step 1 of 2: citrate synthase (unknown stereospecificity) (EC 2.3.3.16); citrate (Si)-synthase (EC 2.3.3.1). Genes: FYC62_04670 (A0A5C0VJ66)
  oxaloacetate + acetyl-CoA + H2O = citrate + CoA + H(+) [RHEA:16845]
Step 2 of 2: aconitate hydratase (EC 4.2.1.3). Genes: FYC62_00070 (A0A5C0VEH4)
  citrate = D-threo-isocitrate [RHEA:10336]

Sub-pathway: succinate from succinyl-CoA (ligase route)
Step 1 of 1: succinate--CoA ligase (ADP-forming) (EC 6.2.1.5); succinate--CoA ligase (GDP-forming) (EC 6.2.1.4). Genes: sucD (FYC62_00095, A0A5C0VBV4), sucC (FYC62_05130, A0A5C0VEL2)
  succinate + ATP + CoA = succinyl-CoA + ADP + phosphate [RHEA:17661]
  GTP + succinate + CoA = succinyl-CoA + GDP + phosphate [RHEA:22120]
